Virion - Hepatitis viruses - Drosophila ananassae
KEGG pathway dan03272
Organism: Drosophila ananassae (Eukaryotes > Animals > Insects > Diptera)
The steps and any description are KEGG's general ones. This genome's genes are matched to them by orthology.
Class: Genetic Information Processing > Information processing in viruses

## Genes
  Egfr (6495667): epidermal growth factor receptor isoform X1 [K04361; EC 2.7.10.1]
  6501006: CD81 antigen [K06508]
  ome (6507247): venom dipeptidyl peptidase 4 isoform X3 [K01278; EC 3.4.14.5]
  ALiX (6501466): programmed cell death 6-interacting protein [K12200]
  Ist1 (6493754): IST1 homolog isoform X1 [K19476]
  Chmp1 (6493676): charged multivesicular body protein 1b [K12197]
  shrb (6495794): charged multivesicular body protein 4c isoform X2 [K12194]
  Vps4 (6502121): vacuolar protein sorting-associated protein 4B [K12196]
  6495526: 23 kDa integral membrane protein [K06497]
  6495528: CD63 antigen [K06497]
  6495529: 23 kDa integral membrane protein [K06497]
  6495997: 23 kDa integral membrane protein [K06497]
  6497155: CD63 antigen [K06497]
  6498361: CD63 antigen [K06497]
  TSG101 (6506570): tumor susceptibility gene 101 protein [K12183]
